TRAV12-1: predicted functional interactions
Reactome functional interaction network. Organism: Homo sapiens.

TRAV12-1 has a predicted functional interaction (classifier score) with CD8A (0.89), SLAMF6 (0.91), THEMIS (0.91), TRAC (0.91), TRAV12-2 (0.95), TRAV12-3 (0.91), TRAV13-1 (0.96), TRAV13-2 (0.92), TRAV17 (0.89), TRAV19 (0.88), TRAV2 (0.91), TRAV21 (0.89), TRAV3 (0.96), TRAV5 (0.88), TRAV8-2 (0.94), TRAV8-3 (0.93), TRAV8-4 (0.95), TRAV8-6 (0.91), TRAV9-2 (0.88), TRBC1 (0.91), TRBC2 (0.90), TRBV11-2 (0.89), TRBV18 (0.90), TRBV19 (0.96), TRBV2 (0.95), TRBV20-1 (0.96), TRBV24-1 (0.91), TRBV28 (0.96), TRBV29-1 (0.95), TRBV3-1 (0.94), TRBV4-1 (0.88), TRBV4-2 (0.88), TRBV5-1 (0.95), TRBV6-5 (0.89), TRBV6-6 (0.89), TRBV7-9 (0.91), TRBV9 (0.93).